Lipoic acid metabolism - Gluconobacter oxydans H24
KEGG pathway goh00785
Organism: Gluconobacter oxydans H24 (Prokaryotes > Bacteria > Alphaproteobacteria > Gluconobacter)
Genes are placed on KEGG's reference pathway by orthology. The organism may not use every step.
Class: Metabolism > Metabolism of cofactors and vitamins

Pyruvate oxidation, pyruvate => acetyl-CoA (module M00307, complete in this genome):
1) Pyruvate + Thiamin diphosphate => 2-(alpha-Hydroxyethyl)thiamine diphosphate. Pyruvate + Thiamin diphosphate <=> 2-(alpha-Hydroxyethyl)thiamine diphosphate + CO2 (R00014, EC 1.2.4.1). Catalysed by pyruvate dehydrogenase E1 component subunit alpha: B932_2709; pyruvate dehydrogenase E1 component subunit beta: B932_2708.
2) 2-(alpha-Hydroxyethyl)thiamine diphosphate + Enzyme N6-(lipoyl)lysine <=> [Dihydrolipoyllysine-residue acetyltransferase] S-acetyldihydrolipoyllysine + Thiamin diphosphate (R03270, EC 1.2.4.1). Catalysed by pyruvate dehydrogenase E1 component subunit alpha: B932_2709; pyruvate dehydrogenase E1 component subunit beta: B932_2708.
3) [Dihydrolipoyllysine-residue acetyltransferase] S-acetyldihydrolipoyllysine => Acetyl-CoA + Enzyme N6-(dihydrolipoyl)lysine. Acetyl-CoA + Enzyme N6-(dihydrolipoyl)lysine <=> CoA + [Dihydrolipoyllysine-residue acetyltransferase] S-acetyldihydrolipoyllysine (R02569, EC 2.3.1.12). Catalysed by pyruvate dehydrogenase E2 component (dihydrolipoyllysine-residue acetyltransferase): B932_2707.
  Alternative to steps 1-3: Pyruvate => Acetyl-CoA. Pyruvate + CoA + NAD+ <=> Acetyl-CoA + CO2 + NADH + H+ (R00209, EC 1.2.1.104). Catalysed by pyruvate dehydrogenase E1 component subunit alpha: B932_2709; pyruvate dehydrogenase E1 component subunit beta: B932_2708; dihydrolipoyl dehydrogenase: B932_2706; pyruvate dehydrogenase E2 component (dihydrolipoyllysine-residue acetyltransferase): B932_2707.
4) Enzyme N6-(dihydrolipoyl)lysine <=> Enzyme N6-(lipoyl)lysine. Enzyme N6-(dihydrolipoyl)lysine + NAD+ <=> Enzyme N6-(lipoyl)lysine + NADH + H+ (R07618, EC 1.8.1.4). Catalysed by dihydrolipoyl dehydrogenase: B932_2706.

Lipoic acid biosynthesis, plants and bacteria, octanoyl-ACP => dihydrolipoyl-E2/H (module M00881, complete in this genome):
1) Octanoyl-[acp] => [Lipoyl-carrier protein E2]-N6-octanoyl-L-lysine. Octanoyl-[acp] + Lipoyl-carrier protein E2 <=> [Lipoyl-carrier protein E2]-N6-octanoyl-L-lysine + Acyl-carrier protein (R12427, EC 2.3.1.181). Catalysed by lipoyl(octanoyl) transferase: B932_2479.
2) [Lipoyl-carrier protein E2]-N6-octanoyl-L-lysine => Enzyme N6-(dihydrolipoyl)lysine. [Lipoyl-carrier protein E2]-N6-octanoyl-L-lysine + [Fe-S] cluster scaffold protein carrying a [4Fe-4S]2+ cluster + 2 S-Adenosyl-L-methionine + 2 Reduced [2Fe-2S] ferredoxin + 8 H+ <=> Enzyme N6-(dihydrolipoyl)lysine + [Fe-S] cluster scaffold protein + 2 Hydrogen sulfide + 4 Fe2+ + 2 L-Methionine + 2 5'-Deoxyadenosine + 2 Oxidized [2Fe-2S] ferredoxin (R12423, EC 2.8.1.8). Catalysed by lipoyl synthase: B932_2705.
3) From the substrate of step 1: Octanoyl-[acp] => [Glycine cleavage system H]-N6-octanoyl-L-lysine. Octanoyl-[acp] + Glycine cleavage system H <=> [Glycine cleavage system H]-N6-octanoyl-L-lysine + Acyl-carrier protein (R12428, EC 2.3.1.181). Catalysed by lipoyl(octanoyl) transferase: B932_2479.
4) [Glycine cleavage system H]-N6-octanoyl-L-lysine => Dihydrolipoylprotein. [Glycine cleavage system H]-N6-octanoyl-L-lysine + [Fe-S] cluster scaffold protein carrying a [4Fe-4S]2+ cluster + 2 S-Adenosyl-L-methionine + 2 Reduced [2Fe-2S] ferredoxin + 8 H+ <=> Dihydrolipoylprotein + [Fe-S] cluster scaffold protein + 2 Hydrogen sulfide + 4 Fe2+ + 2 L-Methionine + 2 5'-Deoxyadenosine + 2 Oxidized [2Fe-2S] ferredoxin (R12424, EC 2.8.1.8). Catalysed by lipoyl synthase: B932_2705.

Glycine cleavage system (module M00621, complete in this genome):
1) Glycine + Lipoylprotein <=> [Protein]-S8-aminomethyldihydrolipoyllysine + CO2 (R03425, EC 1.4.4.2). Catalysed by glycine cleavage system P protein (glycine dehydrogenase): B932_1028.
2) [Protein]-S8-aminomethyldihydrolipoyllysine + Tetrahydrofolate <=> Dihydrolipoylprotein + 5,10-Methylenetetrahydrofolate + Ammonia (R04125, EC 2.1.2.10). Catalysed by glycine cleavage system T protein (aminomethyltransferase): B932_1030.
3) Dihydrolipoylprotein <=> Lipoylprotein. Dihydrolipoylprotein + NAD+ <=> Lipoylprotein + NADH + H+ (R03815, EC 1.8.1.4). Catalysed by dihydrolipoyl dehydrogenase: B932_2706.
4) From the substrate of step 2: Glycine + Tetrahydrofolate => Ammonia + 5,10-Methylenetetrahydrofolate. Glycine + Tetrahydrofolate + NAD+ <=> 5,10-Methylenetetrahydrofolate + Ammonia + CO2 + NADH + H+ (R01221, EC 1.4.1.27). Catalysed by glycine cleavage system P protein (glycine dehydrogenase): B932_1028; dihydrolipoyl dehydrogenase: B932_2706; glycine cleavage system T protein (aminomethyltransferase): B932_1030; glycine cleavage system H protein: B932_1029.

Further reactions:
  2-Oxoglutarate + Thiamin diphosphate => 3-Carboxy-1-hydroxypropyl-ThPP. 2-Oxoglutarate + Thiamin diphosphate <=> 3-Carboxy-1-hydroxypropyl-ThPP + CO2 (R00621, EC 1.2.4.2). Catalysed by 2-oxoglutarate dehydrogenase E1 component: B932_1286.
  3-Carboxy-1-hydroxypropyl-ThPP + Enzyme N6-(lipoyl)lysine <=> [Dihydrolipoyllysine-residue succinyltransferase] S-succinyldihydrolipoyllysine + Thiamin diphosphate (R03316, EC 1.2.4.2). Catalysed by 2-oxoglutarate dehydrogenase E1 component: B932_1286.
  [Dihydrolipoyllysine-residue succinyltransferase] S-glutaryldihydrolipoyllysine => Enzyme N6-(dihydrolipoyl)lysine + Glutaryl-CoA. Glutaryl-CoA + Enzyme N6-(dihydrolipoyl)lysine <=> CoA + [Dihydrolipoyllysine-residue succinyltransferase] S-glutaryldihydrolipoyllysine (R02571, EC 2.3.1.61). Catalysed by 2-oxoglutarate dehydrogenase E2 component (dihydrolipoamide succinyltransferase): B932_1057.
  [Dihydrolipoyllysine-residue succinyltransferase] S-succinyldihydrolipoyllysine => Succinyl-CoA + Enzyme N6-(dihydrolipoyl)lysine. Succinyl-CoA + Enzyme N6-(dihydrolipoyl)lysine <=> CoA + [Dihydrolipoyllysine-residue succinyltransferase] S-succinyldihydrolipoyllysine (R02570, EC 2.3.1.61). Catalysed by 2-oxoglutarate dehydrogenase E2 component (dihydrolipoamide succinyltransferase): B932_1057.

Modules complete in this genome:
  Glycine cleavage system (M00621)
  Pyruvate oxidation, pyruvate => acetyl-CoA (M00307)
  Lipoic acid biosynthesis, plants and bacteria, octanoyl-ACP => dihydrolipoyl-E2/H (M00881)
